A KEGG organism pathway
Organism: Vreelandella sp. SM1641 (Prokaryotes > Bacteria > other Gammaproteobacteria > Vreelandella)
Derived from the reference map by orthology, which does not show that the pathway is active here.

Reactions
- UDP-N-acetyl-alpha-D-glucosamine => UDP-N-acetyl-3-(1-carboxyvinyl)-D-glucosamine. Phosphoenolpyruvate + UDP-N-acetyl-alpha-D-glucosamine <=> UDP-N-acetyl-3-(1-carboxyvinyl)-D-glucosamine + Orthophosphate (R00660, EC 2.5.1.7). Catalysed by UDP-N-acetylglucosamine 1-carboxyvinyltransferase: murA (V8F66_08310).
- UDP-N-acetyl-3-(1-carboxyvinyl)-D-glucosamine => UDP-N-acetylmuramate. UDP-N-acetylmuramate + NAD+ <=> UDP-N-acetyl-3-(1-carboxyvinyl)-D-glucosamine + NADH + H+ (R03191, EC 1.3.1.98). Catalysed by UDP-N-acetylmuramate dehydrogenase: murB (V8F66_08565).
- UDP-N-acetylmuramate => UDP-N-acetylmuramoyl-L-alanine. ATP + UDP-N-acetylmuramate + L-Alanine <=> ADP + Orthophosphate + UDP-N-acetylmuramoyl-L-alanine (R03193, EC 6.3.2.8). Catalysed by UDP-N-acetylmuramate--alanine ligase: murC (V8F66_08455).
- UDP-N-acetylmuramoyl-L-alanine => UDP-N-acetylmuramoyl-L-alanyl-D-glutamate. ATP + UDP-N-acetylmuramoyl-L-alanine + D-Glutamate <=> ADP + Orthophosphate + UDP-N-acetylmuramoyl-L-alanyl-D-glutamate (R02783, EC 6.3.2.9). Catalysed by UDP-N-acetylmuramoylalanine--D-glutamate ligase: murD (V8F66_08440).
- UDP-N-acetylmuramoyl-L-alanyl-gamma-D-glutamyl-L-lysine + D-Alanyl-D-alanine => UDPMurNAc(oyl-L-Ala-D-gamma-Glu-L-Lys-D-Ala-D-Ala). ATP + UDP-N-acetylmuramoyl-L-alanyl-gamma-D-glutamyl-L-lysine + D-Alanyl-D-alanine <=> ADP + Orthophosphate + UDPMurNAc(oyl-L-Ala-D-gamma-Glu-L-Lys-D-Ala-D-Ala) (R04573, EC 6.3.2.10). Catalysed by UDP-N-acetylmuramoyl-tripeptide--D-alanyl-D-alanine ligase: murF (V8F66_08430).
- UDPMurNAc(oyl-L-Ala-D-gamma-Glu-L-Lys-D-Ala-D-Ala) + di-trans,poly-cis-Undecaprenyl phosphate => MurAc(oyl-L-Ala-D-gamma-Glu-L-Lys-D-Ala-D-Ala)-diphospho-undecaprenol. UDPMurNAc(oyl-L-Ala-D-gamma-Glu-L-Lys-D-Ala-D-Ala) + di-trans,poly-cis-Undecaprenyl phosphate <=> UMP + MurAc(oyl-L-Ala-D-gamma-Glu-L-Lys-D-Ala-D-Ala)-diphospho-undecaprenol (R05629, EC 2.7.8.13). Catalysed by phospho-N-acetylmuramoyl-pentapeptide-transferase: mraY (V8F66_08435).
- MurAc(oyl-L-Ala-D-gamma-Glu-L-Lys-D-Ala-D-Ala)-diphospho-undecaprenol => Undecaprenyl-diphospho-N-acetylmuramoyl-(N-acetylglucosamine)-L-alanyl-gamma-D-glutamyl-L-lysyl-D-alanyl-D-alanine. MurAc(oyl-L-Ala-D-gamma-Glu-L-Lys-D-Ala-D-Ala)-diphospho-undecaprenol + UDP-N-acetyl-alpha-D-glucosamine <=> Undecaprenyl-diphospho-N-acetylmuramoyl-(N-acetylglucosamine)-L-alanyl-gamma-D-glutamyl-L-lysyl-D-alanyl-D-alanine + UDP (R05662, EC 2.4.1.227). Catalysed by UDP-N-acetylglucosamine--N-acetylmuramyl-(pentapeptide) pyrophosphoryl-undecaprenol N-acetylglucosamine transferase: murG (V8F66_08450).
- UDP-N-acetylmuramoyl-L-alanyl-D-glutamate => UDP-N-acetylmuramoyl-L-alanyl-gamma-D-glutamyl-meso-2,6-diaminopimelate. ATP + UDP-N-acetylmuramoyl-L-alanyl-D-glutamate + meso-2,6-Diaminoheptanedioate <=> ADP + Orthophosphate + UDP-N-acetylmuramoyl-L-alanyl-gamma-D-glutamyl-meso-2,6-diaminopimelate (R02788, EC 6.3.2.13). Catalysed by UDP-N-acetylmuramoyl-L-alanyl-D-glutamate--2,6-diaminopimelate ligase: V8F66_08425.
- UDP-N-acetylmuramoyl-L-alanyl-gamma-D-glutamyl-meso-2,6-diaminopimelate + D-Alanyl-D-alanine => UDP-N-acetylmuramoyl-L-alanyl-D-glutamyl-6-carboxy-L-lysyl-D-alanyl-D-alanine. ATP + UDP-N-acetylmuramoyl-L-alanyl-gamma-D-glutamyl-meso-2,6-diaminopimelate + D-Alanyl-D-alanine <=> ADP + Orthophosphate + UDP-N-acetylmuramoyl-L-alanyl-D-glutamyl-6-carboxy-L-lysyl-D-alanyl-D-alanine (R04617, EC 6.3.2.10). Catalysed by UDP-N-acetylmuramoyl-tripeptide--D-alanyl-D-alanine ligase: murF.
- UDP-N-acetylmuramoyl-L-alanyl-D-glutamyl-6-carboxy-L-lysyl-D-alanyl-D-alanine + di-trans,poly-cis-Undecaprenyl phosphate => Undecaprenyl-diphospho-N-acetylmuramoyl-L-alanyl-D-glutamyl-meso-2,6-diaminopimeloyl-D-alanyl-D-alanine. UDP-N-acetylmuramoyl-L-alanyl-D-glutamyl-6-carboxy-L-lysyl-D-alanyl-D-alanine + di-trans,poly-cis-Undecaprenyl phosphate <=> UMP + Undecaprenyl-diphospho-N-acetylmuramoyl-L-alanyl-D-glutamyl-meso-2,6-diaminopimeloyl-D-alanyl-D-alanine (R05630, EC 2.7.8.13). Catalysed by phospho-N-acetylmuramoyl-pentapeptide-transferase: mraY.
- Undecaprenyl-diphospho-N-acetylmuramoyl-L-alanyl-D-glutamyl-meso-2,6-diaminopimeloyl-D-alanyl-D-alanine => Undecaprenyl-diphospho-N-acetylmuramoyl-(N-acetylglucosamine)-L-alanyl-D-glutamyl-meso-2,6-diaminopimeloyl-D-alanyl-D-alanine. Undecaprenyl-diphospho-N-acetylmuramoyl-L-alanyl-D-glutamyl-meso-2,6-diaminopimeloyl-D-alanyl-D-alanine + UDP-N-acetyl-alpha-D-glucosamine <=> Undecaprenyl-diphospho-N-acetylmuramoyl-(N-acetylglucosamine)-L-alanyl-D-glutamyl-meso-2,6-diaminopimeloyl-D-alanyl-D-alanine + UDP (R05032, EC 2.4.1.227). Catalysed by UDP-N-acetylglucosamine--N-acetylmuramyl-(pentapeptide) pyrophosphoryl-undecaprenol N-acetylglucosamine transferase: murG.
- UDP-N-acetyl-3-(1-carboxyvinyl)-D-glucosamine => UDP-N-acetylmuramate. UDP-N-acetylmuramate + NADP+ <=> UDP-N-acetyl-3-(1-carboxyvinyl)-D-glucosamine + NADPH + H+ (R03192, EC 1.3.1.98). Catalysed by UDP-N-acetylmuramate dehydrogenase: murB.
- D-Alanine <=> D-Alanyl-D-alanine. ATP + 2 D-Alanine <=> ADP + Orthophosphate + D-Alanyl-D-alanine (R01150, EC 6.3.2.4). Catalysed by D-alanine-D-alanine ligase: V8F66_08460.
- trans,trans-Farnesyl diphosphate => di-trans,poly-cis-Undecaprenyl diphosphate. trans,trans-Farnesyl diphosphate + 8 Isopentenyl diphosphate <=> di-trans,poly-cis-Undecaprenyl diphosphate + 8 Diphosphate (R06447, EC 2.5.1.31). Catalysed by undecaprenyl diphosphate synthase: uppS (V8F66_02475).
- di-trans,poly-cis-Undecaprenyl diphosphate => di-trans,poly-cis-Undecaprenyl phosphate. di-trans,poly-cis-Undecaprenyl diphosphate + H2O <=> di-trans,poly-cis-Undecaprenyl phosphate + Orthophosphate (R05627, EC 3.6.1.27). Catalysed by undecaprenyl-diphosphatase: V8F66_21810; undecaprenyl-diphosphatase: V8F66_01050.

Other genes on the map
- mtgA (V8F66_15630): (GenBank) monofunctional biosynthetic peptidoglycan transglycosylase [K03814; EC 2.4.99.28]
- V8F66_03545: penicillin-binding protein 1A [K05366; EC 2.4.99.28, 3.4.16.4]
- ftsW (V8F66_08445): (GenBank) putative lipid II flippase FtsW [K03588; EC 2.4.99.28]
- rodA (V8F66_12270): (GenBank) rod shape-determining protein RodA [K05837; EC 2.4.99.28]
- mrdA (V8F66_12275): (GenBank) penicillin-binding protein 2 [K05515; EC 3.4.16.4]
- V8F66_08420: penicillin-binding transpeptidase domain-containing protein [K03587; EC 3.4.16.4]
- V8F66_00880: D-alanyl-D-alanine carboxypeptidase family protein [K07258; EC 3.4.16.4]
- V8F66_12255: D-alanyl-D-alanine carboxypeptidase family protein [K07258; EC 3.4.16.4]
- dacB (V8F66_16945): (GenBank) D-alanyl-D-alanine carboxypeptidase/D-alanyl-D-alanine-endopeptidase [K07259; EC 3.4.16.4, 3.4.21.-]

The pathway described above: Peptidoglycan biosynthesis - Vreelandella sp. SM1641
KEGG pathway vrs00550
Class: Metabolism > Glycan biosynthesis and metabolism

Peptidoglycan is a macromolecule made of long aminosugar strands cross-linked by short peptides. It forms the cell wall in bacteria surrounding the cytoplasmic membrane. The glycan strands are typically comprised of repeating N-acetylglucosamine (GlcNAc) and N-acetylmuramic acid (MurNAc) disaccharides. Each MurNAc is linked to a peptide of three to five amino acid residues. Disaccharide subunits are first assembled on the cytoplasmic side of the bacterial membrane on a polyisoprenoid anchor (lipid I and II). Polymerization of disaccharide subunits by transglycosylases and cross-linking of glycan strands by transpeptidases occur on the other side of the membrane. Bacterial cell wall biosynthesis inhibitors form a major class of antibiotics.
